L-homocysteine biosynthesis in Sulfitobacter noctilucicola

Class: Amino-acid biosynthesis. Proteins placed by automatic annotation (unreviewed entries).

Sub-pathway: L-homocysteine from S-adenosyl-L-homocysteine
Step 1 of 1: adenosylhomocysteinase (EC 3.13.2.1). Genes: ahcY (GGR93_000376, A0A7W6Q4E6)
  S-adenosyl-L-homocysteine + H2O = L-homocysteine + adenosine [RHEA:21708]
